Pathway: Lipopolysaccharide biosynthesis - Allofrancisella frigidaquae
KEGG pathway afri00540
Organism: Allofrancisella frigidaquae (Prokaryotes > Bacteria > other Gammaproteobacteria > Allofrancisella)
Derived from the reference map by orthology, which does not show that the pathway is active here.
Only part of this genome's gene assignments is listed here.
Class: Metabolism > Glycan biosynthesis and metabolism

[KDO2-lipid A biosynthesis, Raetz pathway, LpxL-LpxM type (module M00060, partly present)]
1. UDP-N-acetyl-alpha-D-glucosamine => UDP-3-O-(3-hydroxytetradecanoyl)-N-acetylglucosamine. (3R)-3-Hydroxytetradecanoyl-[acyl-carrier protein] + UDP-N-acetyl-alpha-D-glucosamine <=> Acyl-carrier protein + UDP-3-O-(3-hydroxytetradecanoyl)-N-acetylglucosamine (R04567, EC 2.3.1.129). Catalysed by UDP-N-acetylglucosamine acyltransferase: lpxA (E3E15_01460).
2. UDP-3-O-(3-hydroxytetradecanoyl)-N-acetylglucosamine => UDP-3-O-(3-hydroxytetradecanoyl)-D-glucosamine. UDP-3-O-(3-hydroxytetradecanoyl)-N-acetylglucosamine + H2O <=> UDP-3-O-(3-hydroxytetradecanoyl)-D-glucosamine + Acetate (R04587, EC 3.5.1.108). Catalysed by UDP-3-O-[3-hydroxymyristoyl] N-acetylglucosamine deacetylase: E3E15_00480.
3. UDP-3-O-(3-hydroxytetradecanoyl)-D-glucosamine => UDP-2,3-bis(3-hydroxytetradecanoyl)glucosamine. UDP-3-O-(3-hydroxytetradecanoyl)-D-glucosamine + (3R)-3-Hydroxytetradecanoyl-[acyl-carrier protein] <=> UDP-2,3-bis(3-hydroxytetradecanoyl)glucosamine + Acyl-carrier protein (R04550, EC 2.3.1.191). Catalysed by UDP-3-O-[3-hydroxymyristoyl] glucosamine N-acyltransferase: lpxD (E3E15_01450), lpxD (E3E15_07530).
4. UDP-2,3-bis(3-hydroxytetradecanoyl)glucosamine => Lipid X. UDP-2,3-bis(3-hydroxytetradecanoyl)glucosamine + H2O <=> UMP + Lipid X (R04549, EC 3.6.1.54). Catalysed by UDP-2,3-diacylglucosamine hydrolase: E3E15_05740.
5. UDP-2,3-bis(3-hydroxytetradecanoyl)glucosamine + Lipid X => Lipid A disaccharide. UDP-2,3-bis(3-hydroxytetradecanoyl)glucosamine + Lipid X <=> UDP + Lipid A disaccharide (R04606, EC 2.4.1.182). Catalysed by lipid-A-disaccharide synthase: lpxB (E3E15_01465).
6. Lipid A disaccharide => 2,3,2'3'-Tetrakis(3-hydroxytetradecanoyl)-D-glucosaminyl-1,6-beta-D-glucosamine 1,4'-bisphosphate. ATP + Lipid A disaccharide <=> ADP + 2,3,2'3'-Tetrakis(3-hydroxytetradecanoyl)-D-glucosaminyl-1,6-beta-D-glucosamine 1,4'-bisphosphate (R04657, EC 2.7.1.130). Catalysed by tetraacyldisaccharide 4'-kinase: E3E15_06565.
7. 2,3,2'3'-Tetrakis(3-hydroxytetradecanoyl)-D-glucosaminyl-1,6-beta-D-glucosamine 1,4'-bisphosphate => 3-Deoxy-D-manno-octulosonyl-lipid IV(A). 2,3,2'3'-Tetrakis(3-hydroxytetradecanoyl)-D-glucosaminyl-1,6-beta-D-glucosamine 1,4'-bisphosphate + CMP-3-deoxy-D-manno-octulosonate <=> 3-Deoxy-D-manno-octulosonyl-lipid IV(A) + CMP (R04658, EC 2.4.99.12). Catalysed by 3-deoxy-D-manno-octulosonic-acid transferase: E3E15_01500.
8. 3-Deoxy-D-manno-octulosonyl-lipid IV(A) => KDO2-lipid IVA. 3-Deoxy-D-manno-octulosonyl-lipid IV(A) + CMP-3-deoxy-D-manno-octulosonate <=> KDO2-lipid IVA + CMP (R05074, EC 2.4.99.13). Catalysed by 3-deoxy-D-manno-octulosonic-acid transferase: E3E15_01500.
9. KDO2-lipid IVA => Lauroyl-KDO2-lipid IV(A). Dodecanoyl-[acyl-carrier protein] + KDO2-lipid IVA <=> Lauroyl-KDO2-lipid IV(A) + Acyl-carrier protein (R05146, EC 2.3.1.241). Catalysed by Kdo2-lipid IVA lauroyltransferase/acyltransferase: E3E15_00320, E3E15_00325.
10. Lauroyl-KDO2-lipid IV(A) => KDO2-lipid A. Reaction R05075.

[Further reactions]
- Octadecanoyl-[acyl-carrier protein] + H. pylori KDO2-lipid IVA <=> Stearoyl-KDO2-lipid IVA + Acyl-carrier protein (R12193, EC 2.3.1.-). Catalysed by Kdo2-lipid IVA lauroyltransferase/acyltransferase: E3E15_00320, E3E15_00325.
- 3-Deoxy-D-manno-octulosonyl-lipid IV(A) + CMP-3-deoxy-D-manno-octulosonate <=> Di[3-deoxy-D-manno-octulosonyl]-lipid IV(A) + CMP (R06285, EC 2.4.99.13). Catalysed by 3-deoxy-D-manno-octulosonic-acid transferase: E3E15_01500.

[Other genes on the map]
- E3E15_03495: O-antigen ligase domain-containing protein [K02847; EC 2.4.99.26]
